One subsystem of EMBL GEMs Solirubrobacter soli DSM 22325, a genome-scale metabolic model of Solirubrobacter soli DSM 22325: 4 reactions and 7 genes.
The model file names no subsystems; reactions are grouped by the subsystem or pathway that their identifiers have in BiGG, VMH, KEGG or MetaCyc, so a group may be only a fragment of its pathway.

- L-2-Amino-3-oxobutanoate + CoA → Acetyl-CoA + Glycine in the cytosol. Glycine C acetyltransferase  irreversible (EC 2.3.1.37), encoded by WP_053227901.1.
- L-Homoserine + NAD+ ⇌ L-Aspartate 4-semialdehyde + H+ + NADH in the cytosol. HSDx (EC 1.1.1.3), encoded by WP_028064579.1.
- L-Allo-threonine → Acetaldehyde + Glycine in the cytosol. L-allo-Threonine Aldolase (EC 4.1.2.5), encoded by WP_028061902.1 or WP_037496216.1 or WP_037499632.1 or WP_064750294.1.
- L-Threonine → Acetaldehyde + Glycine in the cytosol. Threonine aldolase (EC 4.1.2.5), encoded by WP_028061902.1 or WP_037496216.1 or WP_037499632.1 or WP_064750294.1 or WP_084286243.1.

Genes: WP_053227901.1, WP_028064579.1, WP_028061902.1, WP_037496216.1, WP_037499632.1, WP_064750294.1, WP_084286243.1

Subsystem: Glycine, serine, alanine, and threonine metabolism